Pathway: Cytoskeleton in muscle cells - Cygnus atratus (black swan)
KEGG pathway cata04820
Organism: Cygnus atratus (black swan) (Eukaryotes > Animals > Birds > Anseriformes)
Projected from a reference pathway through KEGG orthologs, so not all of it need apply to this organism.
Class: Cellular Processes > Cell motility

[Genes]
- AMPD3 (118249745): AMP deaminase 3 isoform X1 [K01490; EC 3.5.4.6]
- AMPD1 (118255297): LOW QUALITY PROTEIN: AMP deaminase 1 [K01490; EC 3.5.4.6]
- AMPD2 (118259519): AMP deaminase 2 isoform X1 [K01490; EC 3.5.4.6]
- ATP1A1 (118244980): sodium/potassium-transporting ATPase subunit alpha-1 isoform X2 [K01539; EC 7.2.2.13]
- 118260458: LOW QUALITY PROTEIN: sodium/potassium-transporting ATPase subunit alpha-2-like [K01539; EC 7.2.2.13]
- ATP1B1 (118244923): sodium/potassium-transporting ATPase subunit beta-1 [K01540]
- ATP1B4 (118245462): protein ATP1B4 [K01540]
- ATP1B3 (118247274): sodium/potassium-transporting ATPase subunit beta-3 isoform X1 [K01540]
- ENO2 (118247620): gamma-enolase isoform X1 [K01689; EC 4.2.1.11]
- ENO1 (118253251): alpha-enolase [K01689; EC 4.2.1.11]
- FMN2 (118253941): formin-2 [K02184]
- DAAM1 (118250291): disheveled-associated activator of morphogenesis 1 [K04512]
- DAAM2 (118253096): disheveled-associated activator of morphogenesis 2 isoform X1 [K04512]
- THBS2 (118244202): LOW QUALITY PROTEIN: thrombospondin-2 [K04659]
- THBS4 (118251434): thrombospondin-4 [K04659]
- THBS3 (118258585): thrombospondin-3 [K04659]
- COMP (118259896): cartilage oligomeric matrix protein isoform X1 [K04659]
- DCN (118250632): decorin [K04660]
- LAMA2 (118244001): laminin, alpha 1/2 [K05637]
- LAMA1 (118256837): laminin, alpha 1/2 [K05637]
- ACTB (118256416): LOW QUALITY PROTEIN: actin, cytoplasmic 1 [K05692]
- 118258163: actin, cytoplasmic type 5 [K05692]
- VCL (118246121): vinculin isoform X1 [K05700]
- FN1 (118243103): fibronectin isoform X1 [K05717]
- ITGB1 (118247524): integrin beta-1 [K05719]
- MYL1 (118260864): myosin light chain 1/3, skeletal muscle isoform [K05738]
- DIAPH2 (118245605): protein diaphanous homolog 2 isoform X1 [K05741]
- DIAPH3 (118251373): LOW QUALITY PROTEIN: protein diaphanous homolog 3 [K05745]
- TNNC1 (118248092): troponin C, slow skeletal and cardiac muscles [K05865]
- SPTAN1 (118252115): spectrin alpha chain, non-erythrocytic 1 isoform X1 [K06114]
- SPTBN5 (118244263): spectrin beta chain, non-erythrocytic 5 [K06115]
- SPTBN1 (118257472): spectrin beta chain, non-erythrocytic 1 isoform X1 [K06115]
- SPTBN4 (118261580): LOW QUALITY PROTEIN: spectrin beta chain, non-erythrocytic 4 [K06115]
- COL1A2 (118247500): collagen type I alpha [K06236]
- COL1A1 (118259174): collagen type I alpha [K06236]
- COL4A6 (118245309): collagen alpha-6(IV) chain [K06237]
- COL4A5 (118245492): collagen alpha-5(IV) chain [K06237]
- COL4A3 (118247034): collagen alpha-3(IV) chain [K06237]
- COL4A4 (118247051): collagen alpha-4(IV) chain [K06237]
- COL4A2 (118257515): collagen alpha-2(IV) chain isoform X1 [K06237]
- COL4A1 (118257518): collagen alpha-1(IV) chain isoform X2 [K06237]
- COL6A6 (118249587): LOW QUALITY PROTEIN: collagen alpha-6(VI) chain [K06238]
- COL6A3 (118257775): collagen alpha-3(VI) chain isoform X1 [K06238]
- COL6A1 (118260243): collagen alpha-1(VI) chain [K06238]
- COL6A2 (118260250): collagen alpha-2(VI) chain isoform X1 [K06238]
- AGRN (118253311): agrin [K06254]
- HSPG2 (118258830): basement membrane-specific heparan sulfate proteoglycan core protein [K06255]
- SDC1 (118254680): syndecan-1 [K06257]
- DAG1 (118253654): dystroglycan 1 [K06265]
- TLN2 (118251606): talin-2 [K06271]
- TLN1 (118256687): talin-1 [K06271]
- ZYX (118247812): zyxin [K06273]
- ITGA2B (118258290): integrin alpha-IIb [K06476]
- ITGA1 (118260105): integrin alpha-1 [K06480]
- ITGA2 (118260104): integrin alpha-2 [K06481]
- ITGA3 (118259138): LOW QUALITY PROTEIN: integrin alpha-3 [K06482]
- ITGA4 (118259798): integrin alpha-4 [K06483]
- ITGA6 (118258934): integrin alpha-6 isoform X1 [K06485]
- ITGAV (118259181): integrin alpha-V isoform X1 [K06487]
- ITGB3 (118258887): integrin beta-3 isoform X1 [K06493]
- ITGB4 (118253873): integrin beta-4 [K06525]
- ITGA7 (118261026): integrin alpha-7 [K06583]
- ITGA8 (118247363): integrin alpha-8 isoform X1 [K06584]
- ITGA9 (118250954): integrin alpha-9 isoform X1 [K06585]
- ITGA10 (118261574): integrin alpha-10 isoform X1 [K06586]
- ITGA11 (118259686): integrin alpha-11 isoform X1 [K06587]
- ITGB5 (118243059): integrin beta-5 [K06588]
- ITGB6 (118243089): integrin beta-6 [K06589]
- ITGB8 (118255920): integrin beta-8 isoform X1 [K06591]
- VCAN (118256341): versican core protein isoform X1 [K06793]
- FBN1 (118251561): fibrillin 1 [K06825]
- NID2 (118250238): nidogen (entactin) [K06826]
- NID1 (118253607): nidogen (entactin) [K06826]
- DSG2 (118251264): desmoglein-2 [K07597]
- 118251262: desmocollin-2-like [K07601]
- VIM (118247408): vimentin [K07606]
- DES (118260802): desmin isoform X1 [K07610]
- 118251921: lamin-L(III)-like isoform X1 [K07611]
- LMNB2 (118258966): lamin-B2 isoform X1 [K07611]
- LMNB1 (118259676): lamin-B1 [K07611]
- COL9A1 (118246129): collagen type IX alpha [K08131]
- COL9A3 (118248986): collagen type IX alpha [K08131]
- COL9A2 (118255700): collagen type IX alpha [K08131]
- CAPN3 (118244573): calpain-3 [K08573; EC 3.4.22.54]
- ANK2 (118247693): ankyrin-2 [K09255]
- ANK3 (118243701): ankyrin-3 isoform X2 [K09259]
- TPM3 (118258462): tropomyosin alpha-3 chain isoform X1 [K09290]
- CSRP2 (118246829): cysteine and glycine-rich protein [K09377]
- CSRP3 (118249780): cysteine and glycine-rich protein [K09377]
- CSRP1 (118255371): cysteine and glycine-rich protein [K09377]
- JUP (118259097): junction plakoglobin isoform X1 [K10056]
- MYL2 (118257545): myosin regulatory light chain 2, ventricular/cardiac muscle isoform [K10351]
- MYH11 (118249065): myosin-11 isoform X1 [K10352]
- MYH9 (118250660): myosin-9 [K10352]
- MYH10 (118255544): myosin-10 isoform X2 [K10352]
- ACTA1 (118244140): actin, alpha skeletal muscle [K10354]
- CAPZA2 (118246694): F-actin-capping protein subunit alpha-2 [K10364]
- CAPZA3 (118250066): F-actin-capping protein subunit alpha-3 [K10364]
- CAPZA1 (118255262): F-actin-capping protein subunit alpha-1 [K10364]
- DMD (118245806): LOW QUALITY PROTEIN: dystrophin [K10366]
- 118251575: tropomodulin-3 [K10370]
- 118251697: tropomodulin-2 [K10370]
- TMOD1 (118256248): tropomodulin-1 isoform X1 [K10370]
- TMOD4 (118260440): tropomodulin-4 isoform X1 [K10370]
- TNNI1 (118255284): troponin I, slow skeletal muscle [K10371]
- TPM1 (118251685): tropomyosin alpha-1 chain isoform X3 [K10373]
- TPM2 (118256686): tropomyosin beta chain isoform X1 [K10374]
- TPM4 (118258736): tropomyosin alpha-4 chain [K10375]
- DSP (118254759): desmoplakin isoform X1 [K10381]
- PLEC (118260142): plectin isoform X1 [K10388]
- TRIM54 (118259041): tripartite motif-containing protein 54 [K10653]
- TRIM55 (118259707): tripartite motif-containing protein 55 [K10654]
- TRIM63 (118255664): E3 ubiquitin-protein ligase TRIM63 [K10655; EC 2.3.2.27]
- TNNC2 (118258415): troponin C, skeletal muscle [K12042]
- TNNI2 (118244330): troponin I, fast skeletal muscle [K12043]
- TNNT2 (118255336): troponin T, cardiac muscle isoform X1 [K12045]
- TNNT3 (118244328): troponin T, fast skeletal muscle [K12046]
- ACTC1 (118250760): actin, alpha cardiac muscle 1 [K12314]
- 118250761: actin, alpha skeletal muscle B isoform X1 [K12314]
- ACTG2 (118259312): actin, gamma-enteric smooth muscle [K12315]
- MYBPC1 (118254247): myosin-binding protein C, slow-type [K12557]
- SGCD (118254412): delta-sarcoglycan [K12563]
- SGCG (118245927): gamma-sarcoglycan [K12564]
- SGCA (118259171): alpha-sarcoglycan [K12565]
- SGCB (118251942): beta-sarcoglycan [K12566]
- TTN (118261702): LOW QUALITY PROTEIN: titin [K12567; EC 2.7.11.1]
- MYBPC3 (118249812): myosin-binding protein C, cardiac-type [K12568]
- LMNA (118260680): lamin [K12641]
- PKP2 (118250180): plakophilin 2 [K12642]
- MYL3 (118251806): myosin light chain 3 isoform X1 [K12749]
- MYL4 (118258896): myosin light chain 4 [K12750]
- MYL9 (118248803): myosin regulatory light polypeptide 9 [K12755]
- MYL11 (118261518): myosin regulatory light chain 11 [K12758]
- ELN (118254072): elastin [K14211]
- FHL1 (118245290): four and a half LIM domains protein 1 [K14365]
- FHL2 (118253598): four and a half LIM domains protein 2 [K14380]
- SDC2 (118247849): syndecan-2 [K16336]
- SDC3 (118257300): syndecan-3 [K16337]
- SDC4 (118248889): syndecan-4 [K16338]
- THBS1 (118244741): thrombospondin 1 [K16857]
- FBLN1 (118250170): fibulin-1 isoform X1 [K17307]
- FBLN2 (118253752): fibulin-2 [K17307]
- OBSCN (118251749): LOW QUALITY PROTEIN: obscurin [K17531; EC 2.7.11.1]
- 118261501: myosin-7 [K17751]
- NEB (118257761): LOW QUALITY PROTEIN: nebulin [K18267]
- SYNE1 (118244182): nesprin-1 [K19326]
- SYNE2 (118250295): nesprin-2 [K19346]
- SUN1 (118249341): SUN domain-containing protein 1 isoform X1 [K19347]
- SUN2 (118250591): SUN domain-containing protein 2 isoform X1 [K19347]
- LBR (118253633): delta(14)-sterol reductase LBR [K19532; EC 1.3.1.70]
- COL3A1 (118243099): collagen type III alpha [K19720]
- COL5A2 (118243098): collagen type V/XI/XXIV/XXVII, alpha [K19721]
- COL24A1 (118243430): collagen type V/XI/XXIV/XXVII, alpha [K19721]
- COL11A1 (118243707): collagen type V/XI/XXIV/XXVII, alpha [K19721]
- COL5A1 (118252161): collagen type V/XI/XXIV/XXVII, alpha [K19721]
- COL27A1 (118252341): collagen type V/XI/XXIV/XXVII, alpha [K19721]
- 118257070: collagen type V/XI/XXIV/XXVII, alpha [K19721]
- COL5A3 (118261074): collagen type V/XI/XXIV/XXVII, alpha [K19721]
- COL11A2 (118261530): collagen type V/XI/XXIV/XXVII, alpha [K19721]
- PDLIM5 (118246063): PDZ and LIM domain protein 5/6/7 [K19867]
- PDLIM7 (118254388): PDZ and LIM domain protein 5/6/7 [K19867]
- LDB3 (118260151): PDZ and LIM domain protein 5/6/7 [K19867]
- MYOT (118254909): myotilin isoform X1 [K19875]
- TCAP (118261289): telethonin [K19879]
- ACTN2 (118253979): alpha-actinin-2 isoform X1 [K21073]
- ANKRD1 (118244887): ankyrin repeat domain-containing protein 1 [K21433]
- SYNE3 (118244372): nesprin-3 isoform X1 [K21761]
- MYPN (118244419): myopalladin [K22028]
- LMOD3 (118248243): leiomodin-3 [K22030]
- LMOD2 (118254283): leiomodin-2 [K22030]
- LMOD1 (118259555): LOW QUALITY PROTEIN: leiomodin-1 [K22030]
- SSPN (118245142): sarcospan [K22194]
- 118258995: fibrillin 2/3 [K23342]
- FBN2 (118259670): fibrillin 2/3 [K23342]
- PDLIM1 (118245826): PDZ and LIM domain protein 1/2/3/4 [K23353]
- PDLIM3 (118253458): PDZ and LIM domain protein 1/2/3/4 [K23353]
- PDLIM4 (118254943): PDZ and LIM domain protein 1/2/3/4 [K23353]
- PDLIM2 (118256061): PDZ and LIM domain protein 1/2/3/4 [K23353]
- SPTBN2 (118261570): spectrin beta chain, non-erythrocytic 2 [K23932]
- FMNL2 (118257757): formin-like protein 2 isoform X2 [K23957]
- FMNL1 (118258289): formin-like protein 1 [K23957]
- FMNL3 (118260244): formin-like protein 3 [K23957]
- 118250263: inverted formin-2-like isoform X1 [K23958]
- SNTA1 (118248913): alpha-syntrophin [K24063]
- SNTB1 (118252702): beta-syntrophin [K24064]
- SNTB2 (118257853): beta-syntrophin [K24064]
- SYNPO2 (118248133): synaptopodin-2 [K24066]
- MYH15 (118244933): myosin-15 [K24220]
- MYH7B (118248967): myosin-7B [K24220]
- 118255546: myosin heavy chain, skeletal muscle, adult isoform X1 [K24220]
- 118255547: myosin heavy chain, skeletal muscle, adult-like isoform X1 [K24220]
- 118255549: myosin heavy chain, skeletal muscle, adult-like isoform X1 [K24220]
- 118255619: myosin-1B isoform X1 [K24220]
- FHL3 (118255648): four and a half LIM domains protein 3 [K24414]
- NRAP (118248606): nebulin-related-anchoring protein [K24421]
- MYBPH (118255283): myosin-binding protein H [K24494]
- MYOM2 (118246104): myomesin [K24495]
- MYOM3 (118255789): myomesin [K24495]
- MYOM1 (118256827): myomesin [K24495]
- NEBL (118247498): nebulette isoform X2 [K25865]
- MYOZ1 (118244990): myozenin-1 isoform X1 [K26050]
- MYOZ2 (118248161): myozenin-2 [K26050]
- MYOZ3 (118254479): myozenin-3 [K26050]
- DTNA (118251218): dystrobrevin alpha [K26998]
- SGCE (118247352): epsilon-sarcoglycan [K27061]
- SGCZ (118244528): zeta-sarcoglycan [K27062]
- XIRP1 (118251840): xin actin-binding repeat-containing protein [K27381]
- FLNC (118260797): filamin-C [K27393]
- TMEM43 (118248035): transmembrane protein 43 [K27488]
